7-cyano-7-deazaguanine biosynthesis in Deinococcus soli (ex Cha et al. 2016)

Class: Purine metabolism. Proteins placed by automatic annotation (unreviewed entries).

Member: 6-carboxytetrahydropterin synthase (EC 4.1.2.50). Genes: SY84_08625 (A0A0F7JN50)
  7,8-dihydroneopterin 3'-triphosphate + H2O = 6-carboxy-5,6,7,8-tetrahydropterin + triphosphate + acetaldehyde + 2 H(+) [RHEA:27966]
Member: 7-carboxy-7-deazaguanine synthase (EC 4.3.99.3). Genes: queE (SY84_08630, A0A0F7JQV1)
  6-carboxy-5,6,7,8-tetrahydropterin + H(+) = 7-carboxy-7-carbaguanine + NH4(+) [RHEA:27974]
Member: 7-cyano-7-deazaguanine synthase (EC 6.3.4.20). Genes: queC (SY84_08635, A0A0F7JRU4)
  7-carboxy-7-carbaguanine + NH4(+) + 2 ATP = 7-cyano-7-carbaguanine + 2 AMP + 2 diphosphate + 2 H(+) [RHEA:27982]
